Organism: Setaria italica
Source: MapMan bin assignment (PLAZA 5.0)

Genes assigned to this bin (1):
- Seita.9G351000

MapMan bin: Redox homeostasis > glutathione-based redox regulation > glutathione degradation > oxoprolinase
Identifier: 10.3.2.2
Parent bin: Redox homeostasis > glutathione-based redox regulation > glutathione degradation
